Reactions with no subsystem in unclassified Clostridiales Family XIII. Incertae Sedis (metagenomic species pangenome msp_0737) (part 2 of 2)
Subsystem of Gut microbiome atlas model msp_0737, a genome-scale metabolic model of unclassified Clostridiales Family XIII. Incertae Sedis (metagenomic species pangenome msp_0737). It holds 285 reactions.

- Glycerol-3-phosphate + fa3coa => CoA + 1-isopentadecanoyl-sn-glycerol 3-phosphate in the cytosol. isopentadecanoyl-glycerol-3-phosphate O-acyltransferase (EC 2.3.1.15), no gene assigned.
- fa3coa + 1-isopentadecanoyl-sn-glycerol 3-phosphate => CoA + 1,2-diisopentadecanoyl-sn-glycerol 3-phosphate in the cytosol. isopentadecanoyl-1-acylglycerol-3-phosphate O-acyltransferase (EC 2.3.1.51), no gene assigned.
- ATP + CoA + H+ + fa6 => PPi + AMP + fa6coa in the cytosol. FACOAL160(ISO) (EC 6.2.1.3), no gene assigned.
- Glycerol-3-phosphate + fa6coa => CoA + 1-isohexadecanoyl-sn-glycerol 3-phosphate in the cytosol. isohexadecanoyl-glycerol-3-phosphate O-acyltransferase (EC 2.3.1.15), no gene assigned.
- fa6coa + 1-isohexadecanoyl-sn-glycerol 3-phosphate => CoA + 1,2-diisohexadecanoyl-sn-glycerol 3-phosphate in the cytosol. isohexadecanoyl-1-acylglycerol-3-phosphate O-acyltransferase (EC 2.3.1.51), no gene assigned.
- ATP + CoA + H+ + fa12 => PPi + AMP + fa12coa in the cytosol. FACOAL170(anteiso) (EC 6.2.1.3), no gene assigned.
- Glycerol-3-phosphate + fa12coa => CoA + 1-anteisoheptadecanoyl-sn-glycerol 3-phosphate in the cytosol. anteisoheptadecanoyl-glycerol-3-phosphate O-acyltransferase (EC 2.3.1.15), no gene assigned.
- fa12coa + 1-anteisoheptadecanoyl-sn-glycerol 3-phosphate => CoA + 1,2-dianteisoheptadecanoyl-sn-glycerol 3-phosphate in the cytosol. anteisoheptadecanoyl-1-acylglycerol-3-phosphate O-acyltransferase (EC 2.3.1.51), no gene assigned.
- ATP + CoA + H+ + fa11 => PPi + AMP + fa11coa in the cytosol. FACOAL170(ISO) (EC 6.2.1.3), no gene assigned.
- Glycerol-3-phosphate + fa11coa => CoA + 1-isoheptadecanoyl-sn-glycerol 3-phosphate in the cytosol. isoheptadecanoyl-glycerol-3-phosphate O-acyltransferase (EC 2.3.1.15), no gene assigned.
- fa11coa + 1-isoheptadecanoyl-sn-glycerol 3-phosphate => CoA + 1,2-diisoheptadecanoyl-sn-glycerol 3-phosphate in the cytosol. isoheptadecanoyl-1-acylglycerol-3-phosphate O-acyltransferase (EC 2.3.1.51), no gene assigned.
- CoA + Myristoyl-ACP <=> Myristoyl-CoA + ACP in the cytosol. tetradecanoyl-ACP:[acyl-carrier-protein] transferase (EC 2.3.1.1), no gene assigned.
- Glycerol-3-phosphate + Myristoyl-CoA => CoA + 1-tetradecanoyl-sn-glycerol 3-phosphate in the cytosol. myristoyl-glycerol-3-phosphate O-acyltransferase (EC 2.3.1.15), no gene assigned.
- Myristoyl-ACP + 1-tetradecanoyl-sn-glycerol 3-phosphate => ACP + 1,2-ditetradecanoyl-sn-glycerol 3-phosphate in the cytosol. 1-tetradecanoyl-sn-glycerol 3-phosphate O-acyltransferase (n-C14:0) (EC 2.3.1.51), no gene assigned.
- Tetradecenoyl-ACP + 1-tetradec-7-enoyl-sn-glycerol 3-phosphate <=> ACP + 1,2-ditetradec-7-enoyl-sn-glycerol 3-phosphate in the cytosol. 1-tetradec-7-enoyl-sn-glycerol 3-phosphate O-acyltransferase (n-C14:1) (EC 2.3.1.51), no gene assigned.
- Octadecenoyl-ACP + 1-octadec-11-enoyl-sn-glycerol 3-phosphate <=> ACP + 1,2-dioctadec-11-enoyl-sn-glycerol 3-phosphate in the cytosol. 1-octadec-7-enoyl-sn-glycerol 3-phosphate O-acyltransferase (n-C18:1) (EC 2.3.1.51), no gene assigned.
- Glycerol-3-phosphate + Tetradecenoyl-ACP <=> ACP + 1-tetradec-7-enoyl-sn-glycerol 3-phosphate in the cytosol. glycerol-3-phosphate acyltransferase (C14:1) (EC 2.3.1.15), no gene assigned.
- Glycerol-3-phosphate + Octadecenoyl-ACP <=> ACP + 1-octadec-11-enoyl-sn-glycerol 3-phosphate in the cytosol. glycerol-3-phosphate acyltransferase (C18:1) (EC 2.3.1.15), no gene assigned.
- Myristoyl-CoA + 1-tetradecanoyl-sn-glycerol 3-phosphate => CoA + 1,2-ditetradecanoyl-sn-glycerol 3-phosphate in the cytosol. myristoyl-1-acylglycerol-3-phosphate O-acyltransferase (EC 2.3.1.51), no gene assigned.
- H2O2 + 2 Cl- + 2 RH <=> 2 H2O + 2 RCl in the cytosol. Chloride:hydrogen-peroxide oxidoreductase (EC 1.11.1.10), no gene assigned.
- H2O2 + Cl- + RH <=> 2 H2O + RCl in the cytosol. chloride:hydrogen-peroxide oxidoreductase (EC 1.11.1.10), no gene assigned.
- NADH + NH3 + 2-Oxo acid => H2O + NAD + alpha-Amino acid in the cytosol. rxn05778 (EC 1.4.1.1, 1.4.1.2, 1.4.1.3, 1.4.1.4, 1.4.1.5, 1.4.1.7, 1.4.1.8, 1.4.1.9, 1.4.1.10, 1.4.1.12, 1.4.1.15, 1.4.1.19, 1.4.1.20), no gene assigned.
- NADPH + NH3 + 2-Oxo acid => H2O + NADP + alpha-Amino acid in the cytosol. rxn05779 (EC 1.4.1.1, 1.4.1.2, 1.4.1.3, 1.4.1.4, 1.4.1.5, 1.4.1.7, 1.4.1.8, 1.4.1.9, 1.4.1.10, 1.4.1.12, 1.4.1.15, 1.4.1.19, 1.4.1.20), no gene assigned.
- H2O + NAD + RCHO => NADH + Carboxylic acid + 2 H+ in the cytosol. Aldehyde:NAD+ oxidoreductase (EC 1.2.1.3), no gene assigned.
- H2O + 3-Acylpyruvate => Pyruvate + Carboxylic acid + H+ in the cytosol. 3-Acylpyruvate acylhydrolase (EC 3.7.1.5), no gene assigned.
- 2 S-Adenosyl-L-methionine + S + Dethiobiotin => 2 L-Methionine + BIOT + 2 5'-Deoxyadenosine in the cytosol. Dethiobiotin:sulfur sulfurtransferase (EC 2.8.1.6), no gene assigned.
- S-Adenosyl-L-methionine + Dihydroflavodoxin + [Formate C-acetyltransferase]-glycine <=> L-Methionine + 5'-Deoxyadenosine + Flavodoxin semiquinone + [Formate C-acetyltransferase]-glycin-2-yl radical in the cytosol. Formate acetyltransferase-glycine (EC 1.97.1.4), no gene assigned.
- 2 NADH + H+ + L-Histidine => H2O + 2 NAD + L-Histidinal in the cytosol. L-Histidinal:NAD+ oxidoreductase (EC 1.1.1.23), no gene assigned.
- NADH + H+ + trans-2,3-Dehydroacyl-[acyl-carrier protein] => NAD + Acyl-[acyl-carrier protein] in the cytosol. acyl-[acyl-carrier-protein]:NAD+ oxidoreductase (EC 1.3.1.9), no gene assigned.
- NADH + H+ + Q => NAD + QH2 in the cytosol. NADH:ubiquinone oxidoreductase (EC 1.6.5.3), no gene assigned.
- ATP + Protein tyrosine => ADP + Protein tyrosine phosphate in the cytosol. ATP:[protein]-L-tyrosine O-phosphotransferase (receptor-type) (EC 2.7.10.1, 2.7.10.2, 2.7.12.1, 2.7.12.2), no gene assigned.
- S-Adenosyl-L-methionine + DNA adenine => S-Adenosyl-homocysteine + H+ + DNA 6-methylaminopurine in the cytosol. rxn06285 (EC 2.1.1.72), no gene assigned.
- S-Adenosyl-L-methionine + DNA cytosine => S-Adenosyl-homocysteine + H+ + DNA N4-methylcytosine in the cytosol. S-Adenosyl-L-methionine:DNA-cytosine N-methyltransferase (EC 2.1.1.113), no gene assigned.
- tRNA uridine => tRNA pseudouridine in the cytosol. tRNA-uridine uracilmutase (EC 5.4.99.12), no gene assigned.
- (R)-3-Hydroxyacyl-CoA <=> H2O + cis-2,3-Dehydroacyl-CoA in the cytosol. (3R)-3-Hydroxyacyl-CoA hydro-lyase (EC 4.2.1.17), no gene assigned.
- H2O + ADP-D-ribosyl-[dinitrogen reductase] <=> ADP-D-ribose + [Dinitrogen reductase] in the cytosol. ADP-D-ribosyl-[dinitrogen reductase] ADPribosylhydrolase (EC 3.2.2.24), no gene assigned.
- Base Q + tRNA guanine => H+ + Guanine + tRNA queuine in the cytosol. tRNA-guanine:queuine tRNA-ribosyltransferase (EC 2.4.2.29), no gene assigned.
- H2O + Monoamide of a dicarboxylic acid => NH3 + Dicarboxylate in the cytosol. Monoamide of a dicarboxylic acid amidohydrolase (EC 3.5.1.3), no gene assigned.
- S-Adenosyl-L-methionine + G(5')pppR-RNA => S-Adenosyl-homocysteine + m7G(5')pppR-RNA in the cytosol. S-Adenosyl-L-methionine:mRNA (guanine-N7-)-methyltransferase (EC 2.1.1.56), no gene assigned.
- H2O + S-(2-Hydroxyacyl)glutathione => GSH + 2-Hydroxy carboxylate in the cytosol. S-(2-Hydroxyacyl)glutathione hydrolase (EC 3.1.2.6), no gene assigned.
- 2 GSH + 2 H+ + Arsenate <=> H2O + Oxidized glutathione + Arsenite in the cytosol. arsenate reductase (EC 1.20.4.1), no gene assigned.
- S-Adenosyl-L-methionine + Protein L-isoaspartate => S-Adenosyl-homocysteine + Protein L-isoaspartate methyl ester in the cytosol. S-Adenosyl-L-methionine:protein-L-isoaspartate O-methyltransferase (EC 2.1.1.77), no gene assigned.
- H2O + N-Substituted aminoacyl-tRNA => H+ + tRNA + N-Substituted amino acid in the cytosol. Aminoacyl-tRNA aminoacylhydrolase (EC 3.1.1.29), no gene assigned.
- 2 H+ + O2- + Reduced rubredoxin <=> H2O2 + Oxidized rubredoxin in the cytosol. rubredoxin:superoxide oxidoreductase (EC 1.15.1.2), no gene assigned.
- H2O + Amide => NH3 + Carboxylic acid in the cytosol. rxn07056 (EC 3.5.1.1, 3.5.1.2, 3.5.1.3, 3.5.1.4, 3.5.1.5, 3.5.1.6, 3.5.1.12, 3.5.1.19, 3.5.1.20, 3.5.1.29, 3.5.1.30, 3.5.1.35, 3.5.1.38, 3.5.1.42, 3.5.1.43, 3.5.1.44), no gene assigned.
- NH3 + Amide => H2O + H+ + Amidines in the cytosol. rxn07059 (EC 3.5.3.5, 3.5.3.6, 3.5.3.9, 3.5.3.12, 3.5.3.13), no gene assigned.
- NADH + H+ + Chinone => NAD + Quinol in the cytosol. NADH:quinone oxidoreductase (EC 1.6.5.2), no gene assigned.
- NADPH + H+ + 3-oxo-cis-dodec-5-enoyl-[acyl-carrier protein] => NADP + (R)-3-hydroxy-cis-dodec-5-enoyl-[acyl-carrier protein] in the cytosol. 3-oxoacyl-[acyl-carrier-protein] reductase (n-C12:1) (EC 1.1.1.100), no gene assigned.
- NADPH + H+ + 3-oxo-cis-myristol-7-eoyl-[acyl-carrier protein] => NADP + (R)-3-hydroxy-cis-myristol-7-eoyl-[acyl-carrier protein] in the cytosol. 3-oxoacyl-[acyl-carrier-protein] reductase (n-C14:1) (EC 1.1.1.100), no gene assigned.
- NADPH + H+ + 3-oxo-cis-palm-9-eoyl-[acyl-carrier protein] => NADP + (R)-3-hydroxy-cis-palm-9-eoyl-[acyl-carrier protein] in the cytosol. 3-oxoacyl-[acyl-carrier-protein] reductase (n-C16:1) (EC 1.1.1.100), no gene assigned.
- NADPH + H+ + 3-Oxooctadecanoyl-[acyl-carrier protein] => NADP + R-3-Hydroxyoctadecanoyl-acyl-carrierprotein- in the cytosol. 3-oxoacyl-[acyl-carrier-protein] reductase (n-C18:0) (EC 1.1.1.100), no gene assigned.
- NADPH + H+ + 3-oxo-cis-vacc-11-enoyl-[acyl-carrier protein] => NADP + (R)-3-hydroxy-cis-vacc-11-enoyl-[acyl-carrier protein] in the cytosol. 3-oxoacyl-[acyl-carrier-protein] reductase (n-C18:1) (EC 1.1.1.100), no gene assigned.
- NADPH + H+ + Acetoacetyl-ACP => NADP + (R)-3-Hydroxyacyl-[acyl-carrier protein] in the cytosol. 3-oxoacyl-[acyl-carrier-protein] reductase (n-C4:0) (EC 1.1.1.100), no gene assigned.
- S-Adenosyl-L-methionine + S + Dethiobiotin => L-Methionine + H+ + BIOT + 5'-Deoxyadenosine in the cytosol. Biotin synthase (EC 2.8.1.6), no gene assigned.
- ATP + 1,2-Diacyl-sn-glycerol didodecanoyl => ADP + 1,2-didodecanoyl-sn-glycerol 3-phosphate in the cytosol. diacylglycerol kinase (n-C12:0) (EC 2.7.1.107), no gene assigned.
- ATP + 1,2-Diacyl-sn-glycerol ditetradecanoyl => ADP + 1,2-ditetradecanoyl-sn-glycerol 3-phosphate in the cytosol. diacylglycerol kinase (n-C14:0) (EC 2.7.1.107), no gene assigned.
- ATP + 1,2-Diacyl-sn-glycerol ditetradec-7-enoyl => ADP + 1,2-ditetradec-7-enoyl-sn-glycerol 3-phosphate in the cytosol. diacylglycerol kinase (n-C14:1) (EC 2.7.1.107), no gene assigned.
- ATP + 1,2-Diacyl-sn-glycerol dihexadecanoyl => ADP + 1,2-dihexadecanoyl-sn-glycerol 3-phosphate in the cytosol. diacylglycerol kinase (n-C16:0) (EC 2.7.1.107), no gene assigned.
- ATP + 1,2-Diacyl-sn-glycerol dihexadec-9-enoyl => ADP + 1,2-dihexadec-9-enoyl-sn-glycerol 3-phosphate in the cytosol. diacylglycerol kinase (n-C16:1) (EC 2.7.1.107), no gene assigned.
- ATP + 1,2-Diacyl-sn-glycerol dioctadecanoyl => ADP + 1,2-dioctadecanoyl-sn-glycerol 3-phosphate in the cytosol. diacylglycerol kinase (n-C18:0) (EC 2.7.1.107), no gene assigned.
- ATP + 1,2-Diacyl-sn-glycerol dioctadec-11-enoyl => ADP + 1,2-dioctadec-11-enoyl-sn-glycerol 3-phosphate in the cytosol. diacylglycerol kinase (n-C18:1) (EC 2.7.1.107), no gene assigned.
- NADH + H+ + trans-3-cis-5-dodecenoyl-[acyl-carrier protein] => NAD + cis-dodec-5-enoyl-[acyl-carrier protein] in the cytosol. enoyl-[acyl-carrier-protein] reductase (NADH) (n-C12:1) (EC 1.3.1.9), no gene assigned.
- NADH + H+ + trans-3-cis-7-myristoleoyl-[acyl-carrier protein] => NAD + Tetradecenoyl-ACP in the cytosol. enoyl-[acyl-carrier-protein] reductase (NADH) (n-C14:1) (EC 1.3.1.9), no gene assigned.
- NADH + H+ + trans-3-cis-9-palmitoleoyl-[acyl-carrier protein] => NAD + Hexadecenoyl-ACP in the cytosol. enoyl-[acyl-carrier-protein] reductase (NADH) (n-C16:1) (EC 1.3.1.9), no gene assigned.
- Hexadecenoyl-ACP + 1-hexadec-9-enoyl-sn-glycerol 3-phosphate => ACP + 1,2-dihexadec-9-enoyl-sn-glycerol 3-phosphate in the cytosol. 1-hexadec-7-enoyl-sn-glycerol 3-phosphate O-acyltransferase (n-C16:1) (EC 2.3.1.51), no gene assigned.
- Glycerol-3-phosphate + Hexadecenoyl-ACP => ACP + 1-hexadec-9-enoyl-sn-glycerol 3-phosphate in the cytosol. glycerol-3-phosphate acyltransferase (C16:1) (EC 2.3.1.15), no gene assigned.
- NADH + H+ + trans-octadec-2-enoyl-[acyl-carrier protein] => NAD + Octadecanoyl-ACP in the cytosol. enoyl-[acyl-carrier-protein] reductase (NADH) (n-C18:0) (EC 1.3.1.9), no gene assigned.
- Octadecanoyl-ACP + 1-octadecanoyl-sn-glycerol 3-phosphate => ACP + 1,2-dioctadecanoyl-sn-glycerol 3-phosphate in the cytosol. 1-octadecanoyl-sn-glycerol 3-phosphate O-acyltransferase (n-C18:0) (EC 2.3.1.51), no gene assigned.
- Glycerol-3-phosphate + Octadecanoyl-ACP => ACP + 1-octadecanoyl-sn-glycerol 3-phosphate in the cytosol. glycerol-3-phosphate acyltransferase (C18:0) (EC 2.3.1.15), no gene assigned.
- strcoa + 1-octadecanoyl-sn-glycerol 3-phosphate => CoA + 1,2-dioctadecanoyl-sn-glycerol 3-phosphate in the cytosol. stearoyl-1-acylglycerol-3-phosphate O-acyltransferase (EC 2.3.1.51), no gene assigned.
- NADH + H+ + trans-3-cis-11-vacceoyl-[acyl-carrier protein] => NAD + Octadecenoyl-ACP in the cytosol. enoyl-[acyl-carrier-protein] reductase (NADH) (n-C18:1) (EC 1.3.1.9), no gene assigned.
- H2O + (2E)-Octadecenoyl-CoA => (S)-3-Hydroxyoctadecanoyl-CoA in the cytosol. 3-hydroxyacyl-CoA dehydratase (3-hydroxyoctadecanoyl-CoA) (EC 4.2.1.17), no gene assigned.
- ATP + CoA + H+ + Decanoate => PPi + AMP + Decanoyl-CoA in the cytosol. fatty-acid-CoA ligase (decanoate transport via vectoral Co-A coupling) (EC 6.2.1.3), no gene assigned.
- ATP + CoA + H+ + ddca => PPi + AMP + Lauroyl-CoA in the cytosol. fatty-acid-CoA ligase (dodecanoate transport via vectoral Co-A coupling) (EC 6.2.1.3), no gene assigned.
- ATP + CoA + H+ + tetradecenoate => PPi + AMP + Tetradecenoyl-CoA in the cytosol. fatty-acid-CoA ligase (tetradecenoate transport via vectoral Co-A coupling) (EC 6.2.1.3), no gene assigned.
- ATP + CoA + H+ + hexadecenoate => PPi + AMP + Hexadecenoyl-CoA in the cytosol. fatty-acid-CoA ligase (hexadecenoate transport via vectoral Co-A coupling) (EC 6.2.1.3), no gene assigned.
- ATP + CoA + H+ + ocdca => PPi + AMP + strcoa in the cytosol. fatty-acid-CoA ligase (octadecanoate transport via vectoral Co-A coupling) (EC 6.2.1.3), no gene assigned.
- ATP + CoA + H+ + octadecenoate => PPi + AMP + Octadecenoyl-CoA in the cytosol. fatty-acid-CoA ligase (octadecenoate transport via vectoral Co-A coupling) (EC 6.2.1.3), no gene assigned.
- ATP + CoA + H+ + Hexanoate => PPi + AMP + Hexanoyl-CoA in the cytosol. fatty-acid-CoA ligase (hexanoate transport via vectoral Co-A coupling) (EC 6.2.1.3), no gene assigned.
- ATP + CoA + H+ + octanoate => PPi + AMP + Octanoyl-CoA in the cytosol. fatty-acid-CoA ligase (octanoate transport via vectoral Co-A coupling) (EC 6.2.1.3), no gene assigned.
- Glycerol-3-phosphate + Dodecanoyl-ACP => ACP + 1-dodecanoyl-sn-glycerol 3-phosphate in the cytosol. glycerol-3-phosphate acyltransferase (C12:0) (EC 2.3.1.15), no gene assigned.
- Dodecanoyl-ACP + 1-dodecanoyl-sn-glycerol 3-phosphate => ACP + 1,2-didodecanoyl-sn-glycerol 3-phosphate in the cytosol. 1-tetradecanoyl-sn-glycerol 3-phosphate O-acyltransferase (n-C12:0) (EC 2.3.1.51), no gene assigned.
- Glycerol-3-phosphate + Myristoyl-ACP => ACP + 1-tetradecanoyl-sn-glycerol 3-phosphate in the cytosol. glycerol-3-phosphate acyltransferase (C14:0) (EC 2.3.1.15), no gene assigned.
- Glycerol-3-phosphate + Palmitoyl-ACP => ACP + 1-hexadecanoyl-sn-glycerol 3-phosphate in the cytosol. glycerol-3-phosphate acyltransferase (C16:0) (EC 2.3.1.15), no gene assigned.
- Palmitoyl-ACP + 1-hexadecanoyl-sn-glycerol 3-phosphate => ACP + 1,2-dihexadecanoyl-sn-glycerol 3-phosphate in the cytosol. 1-hexadecanoyl-sn-glycerol 3-phosphate O-acyltransferase (n-C16:0) (EC 2.3.1.51), no gene assigned.
- Palmitoyl-CoA + 1-hexadecanoyl-sn-glycerol 3-phosphate => CoA + 1,2-dihexadecanoyl-sn-glycerol 3-phosphate in the cytosol. palmitoyl-1-acylglycerol-3-phosphate O-acyltransferase (EC 2.3.1.51), no gene assigned.
- ATP + L-Lysine + H+ + tRNA(Lys) => PPi + AMP + L-Lysine-tRNA (Lys) in the cytosol. Lysyl-tRNA synthetase (EC 6.1.1.6), no gene assigned.
- H2O + two disacharide linked murein units, pentapeptide crosslinked tetrapeptide (A2pm->D-ala) (middle of chain) <=> Ala-Ala + two disacharide linked murein units, tripeptide crosslinked tetrapeptide (A2pm->D-ala) (middle of chain) in the cytosol. murein L,D-carboxypeptidase (murein5px4p) (periplasm) (EC 3.4.17.13), no gene assigned.
- H2O + two linked disacharide pentapeptide murein units (uncrosslinked, middle of chain) <=> Ala-Ala + two linked disacharide pentapeptide and tripeptide murein units (uncrosslinked, middle of chain) in the cytosol. murein L,D-carboxypeptidase (murein5p5p) (periplasm) (EC 3.4.17.13), no gene assigned.
- H2O + two disacharide linked murein units, pentapeptide corsslinked tripeptide (A2pm->A2pm) (middle of chain) <=> Ala-Ala + two disacharide linked murein units, tripeptide crosslinked tripeptide (A2pm->A2pm) (middle of chain) in the cytosol. murein L,D-carboxypeptidase (murein5px3p) (periplasm) (EC 3.4.17.13), no gene assigned.
- H2O + dIMP => Phosphate + H+ + Deoxyinosine in the cytosol. 5'-nucleotidase (dIMP) (EC 3.1.3.5), no gene assigned.
- H2O + GTP => H+ + Guanosine + Triphosphate in the cytosol. Nucleoside triphosphate tripolyhydrolase (EC 3.1.5.1), no gene assigned.
- ATP + Phosphate + H+ <=> ADP + PPi in the cytosol. polyphosphate kinase (EC 2.7.4.1), no gene assigned.
- H2O + UDP-N-acetylglucosamine => UMP + N-Acetyl-D-glucosamine1-phosphate in the cytosol. UDP-N-acetyl-D-glucosamine pyrophosphohydrolase (periplasm) (EC 3.6.1.45), no gene assigned.
- H2O + UDP-galactose => UMP + D-Galactose 1-phosphate in the cytosol. UDPgalactose pyrophosphohydrolase (EC 3.6.1.45), no gene assigned.
- H2O + UDPglucuronate => UMP + D-Glucuronate 1-phosphate in the cytosol. UDP-D-glucuronate pyrophosphohydrolase (periplasm) (EC 3.6.1.45), no gene assigned.
- NADH + L-Glutamyl 5-phosphate <=> NAD + Phosphate + L-Glutamate5-semialdehyde in the cytosol. glutamate-5-semialdehyde dehydrogenase (EC 1.2.1.41), no gene assigned.
- ATP + CoA + H+ + hexacosanoate => PPi + AMP + Hexacosanoyl-CoA in the cytosol. fatty-acid--CoA ligase (n-C26:0), peroxisomal (EC 6.2.1.3), no gene assigned.
- ATP + CoA + H+ + tetracosanoate => PPi + AMP + Lignoceroyl-CoA in the cytosol. fatty-acid--CoA ligase (n-C24:0), peroxisomal (EC 6.2.1.3), no gene assigned.
- ATP + CoA + H+ + octadecynoate => PPi + AMP + Octadecynoyl-CoA in the cytosol. fatty-acid--CoA ligase (octadecynoate) (EC 6.2.1.3), no gene assigned.
- H2O + trans-Hexacos-2-enoyl-CoA <=> (S)-3-Hydroxyhexacosyl-CoA in the cytosol. 3-hydroxyacyl-CoA dehydratase (3-hydroxyhexacosyl-CoA), peroxisomal (EC 4.2.1.17), no gene assigned.
- ATP + D-Glucose => ADP + beta-D-Glucose 6-phosphate in the cytosol. Glucokinase (EC 2.7.1.2), no gene assigned.
- S + Dethiobiotin => 2 H+ + BIOT in the cytosol. biotin synthase (EC 2.8.1.6), no gene assigned.
- GTP + Mevalonic acid => GDP + 5-phosphomevalonate in the cytosol. mevalonate kinase (gtp) (EC 2.7.1.36), no gene assigned.
- AIR => Phosphate + Glycolaldehyde + Toxopyrimidine in the cytosol. 4-amino-5-hydroxymethyl-2-methylpyrimidine synthetase, no gene assigned.
- 2,3-Dihydroxy-3-methylvalerate => H2O + (R)-2-Oxo-3-methylpentanoate in the cytosol. dihydroxy-acid dehydratase (2,3-dihydroxy-3-methylpentanoate) (EC 4.2.1.9), no gene assigned.
- H2O + 1,4-beta-D-Xylan <=> Xylose in the cytosol. xylan 1,4-beta-xylosidase (EC 3.2.1.37), no gene assigned.
- ATP + CoA + Fatty acid (Iso-C16:1) => PPi + AMP + Iso-C16:1 CoA in the cytosol. fatty-acid--CoA ligase (Iso-C16:1) (EC 6.2.1.3), no gene assigned.
- ATP + CoA + Fatty acid (Anteiso-C17:1) => PPi + AMP + Anteiso-C17:1 CoA in the cytosol. fatty-acid--CoA ligase (anteiso-C17:1) (EC 6.2.1.3), no gene assigned.
- ATP + CoA + Fatty acid (Iso-C17:1) => PPi + AMP + Iso-C17:1 CoA in the cytosol. fatty-acid--CoA ligase (Iso-C17:1) (EC 6.2.1.3), no gene assigned.
- NAD + GTP => NADP + GDP in the cytosol. NAD kinase (GTP) (EC 2.7.1.23), no gene assigned.
- NAD + dGTP => NADP + dGDP in the cytosol. NAD kinase (dGTP) (EC 2.7.1.23), no gene assigned.
- NAD + TTP => NADP + dTDP in the cytosol. NAD kinase (dTTP) (EC 2.7.1.23), no gene assigned.
- H2O + ATP + Cbl <=> Phosphate + PPi + Calomide in the cytosol. cob(I)alamin adenosyltransferase (EC 2.5.1.17), no gene assigned.
- Prenol-45n teichoic acid + Peptidoglycan polymer (n-1 subunits) => Undecaprenylphosphate + glycerol teichoic acid (n=45), linked, unsubstituted in the cytosol. Teichoic acid (unsubstituted) export (EC 3.6.3.40), no gene assigned.
- Prenol-45n teichoic acid-alanine substituted + Peptidoglycan polymer (n-1 subunits) => Undecaprenylphosphate + glycerol teichoic acid (n=45), linked, D-ala substituted in the cytosol. Teichoic acid (D-alanine substituted) export (EC 3.6.3.40), no gene assigned.
- Glycerol-3-phosphate + Palmitoyl-CoA => CoA + 1-hexadecanoyl-sn-glycerol 3-phosphate in the cytosol. palmitoyl-glycerol-3-phosphate O-acyltransferase (EC 2.3.1.15), no gene assigned.
- ATP + 1,2-Diisoheptadecanoyl-sn-glycerol => ADP + 1,2-diisoheptadecanoyl-sn-glycerol 3-phosphate in the cytosol. isoheptadecanoyl-Diacylglycerol kinase (EC 2.7.1.107), no gene assigned.
- ATP + 1,2-Dianteisoheptadecanoyl-sn-glycerol => ADP + 1,2-dianteisoheptadecanoyl-sn-glycerol 3-phosphate in the cytosol. anteisoheptadecanoyl-Diacylglycerol kinase (EC 2.7.1.107), no gene assigned.
- ATP + 1,2-Diisotetradecanoyl-sn-glycerol => ADP + 1,2-diisotetradecanoyl-sn-glycerol 3-phosphate in the cytosol. isotetradecanoyl-Diacylglycerol kinase (EC 2.7.1.107), no gene assigned.
- ATP + 1,2-Diisopentadecanoyl-sn-glycerol => ADP + 1,2-diisopentadecanoyl-sn-glycerol 3-phosphate in the cytosol. isopentadecanoyl-Diacylglycerol kinase (EC 2.7.1.107), no gene assigned.
- ATP + 1,2-Dianteisopentadecanoyl-sn-glycerol => ADP + 1,2-dianteisopentadecanoyl-sn-glycerol 3-phosphate in the cytosol. anteisopentadecanoyl-Diacylglycerol kinase (EC 2.7.1.107), no gene assigned.
- ATP + 1,2-Diisohexadecanoyl-sn-glycerol => ADP + 1,2-diisohexadecanoyl-sn-glycerol 3-phosphate in the cytosol. isohexadecanoyl-Diacylglycerol kinase (EC 2.7.1.107), no gene assigned.
- ATP + CoA + H+ + fa1 => PPi + AMP + Iso-C14:0 CoA in the cytosol. fatty-acid--CoA ligase (Iso-C14:0) (EC 6.2.1.3), no gene assigned.
- ATP + CoA + H+ + fa4 => PPi + AMP + Anteiso-C15:0 CoA in the cytosol. fatty-acid--CoA ligase (anteiso-C15:0) (EC 6.2.1.3), no gene assigned.
- ATP + CoA + H+ + fa3 => PPi + AMP + Iso-C15:0 CoA in the cytosol. fatty-acid--CoA ligase (Iso-C15:0) (EC 6.2.1.3), no gene assigned.
- ATP + CoA + H+ + fa6 => PPi + AMP + Iso-C16:0 CoA in the cytosol. fatty-acid--CoA ligase (Iso-C16:0) (EC 6.2.1.3), no gene assigned.
- ATP + CoA + H+ + fa12 => PPi + AMP + Anteiso-C17:0 CoA in the cytosol. fatty-acid--CoA ligase (anteiso-C17:0) (EC 6.2.1.3), no gene assigned.
- ATP + CoA + H+ + fa11 => PPi + AMP + Iso-C17:0 CoA in the cytosol. fatty-acid--CoA ligase (Iso-C17:0) (EC 6.2.1.3), no gene assigned.
- 5-Dehydroquinate => H2O + 5-Dehydroshikimate in the cytosol. 3-dehydroquinate dehydratase, no gene assigned.
- NADPH + H+ + 5-Dehydroshikimate => NADP + Shikimate in the cytosol. Shikimate:NADP+ 5-oxidoreductase (EC 1.1.1.25), no gene assigned.
- S-Adenosyl-L-methionine + tRNA uridine => S-Adenosyl-homocysteine + H+ + tRNA containing thymine in the cytosol. S-Adenosyl-L-methionine:tRNA (uracil-5-)-methyltransferase (EC 2.1.1.35), no gene assigned.
- S-Adenosyl-L-methionine + tRNA guanine => S-Adenosyl-homocysteine + H+ + tRNA containing N1-methylguanine in the cytosol. S-Adenosyl-L-methionine:tRNA (guanine-N1-)-methyltransferase (EC 2.1.1.31), no gene assigned.
- H2O + Penicillin G => H+ + Benzylpenicilloic acid in the cytosol. rxn11599 (EC 3.5.2.6), no gene assigned.
- S-Adenosyl-L-methionine + tRNA UpsiC => S-Adenosyl-homocysteine + H+ + tRNA TpsiC in the cytosol. S-Adenosyl-L-methionine:tRNA (uracil-5-)-methyltransferase (EC 2.1.1.35), no gene assigned.
- Fe2+ + Protoporphyrin <=> Heme + 2 H+ in the cytosol. ferrochelatase, no gene assigned.
- PPi + AICAR <=> PRPP + C04051 in the cytosol. adenine phosphoribosyltransferase (EC 2.4.2.7), no gene assigned.
- NADP + H+ + ferrodoxin (reduced form 4:2) <=> NADPH + ferrodoxin (oxidized form 4:2) in the cytosol. ferredoxin-NADP reductase (EC 1.18.1.2), no gene assigned.
- L-Proline + Ubiquinone-8 => H+ + 1-Pyrroline-5-carboxylate + Ubiquinol-8 in the cytosol. proline oxidase (EC 1.5.1.2), no gene assigned.
- 4-Aminobutanal + 1,3-Propanediamine + FADH2 => H2O + FAD + Spermidine in the cytosol. Spermidine dehydrogenase, no gene assigned.
- 2 Undecaprenyl-diphospho-N-acetylmuramoyl--N-acetylglucosamine-L-ala-D-glu-meso-2-6-diaminopimeloyl-D-ala-D-ala => 2 H+ + 2 Bactoprenyl diphosphate + two linked disacharide pentapeptide murein units (uncrosslinked, middle of chain) in the cytosol. Peptidoglycan subunit synthesis, no gene assigned.
- H2S2O3 + O-Acetyl-L-serine + trdrd => Acetate + Sulfite + L-Cysteine + trdox in the cytosol. cysteine synthase (Thiosulfate) (EC 4.2.99.8, 2.5.1.47, 2.5.1.49), no gene assigned.
- Glycine + H+ + L-Cysteine + D-Xylulose5-phosphate + O-Acetyl-L-homoserine => 3 H2O + CO2 + NH3 + Pyruvate + Acetate + GABA + 4-Methyl-5--2-phosphoethyl-thiazole in the cytosol. thiazole phosphate synthesis (xylulose 5-phosphate), yeast-specific, no gene assigned.
- H2O + Methanamine + Acetylphosphate + trdox <=> Phosphate + 2 H+ + Sarcosine + trdrd in the cytosol. acetyl-phosphate methylamine:thioredoxin disulfide (EC 1.21.4.3), no gene assigned.
- trdrd + Ribonucleoside diphosphate => H2O + 2'-Deoxyribonucleoside diphosphate + trdox in the cytosol. 2'-Deoxyribonucleoside diphosphate:oxidized-thioredoxin (EC 1.17.4.1), no gene assigned.
- Ribonucleoside triphosphate + trdrd => H2O + 2'-Deoxyribonucleoside triphosphate + trdox in the cytosol. 2'-Deoxyribonucleoside triphosphate:oxydized-thioredoxin (EC 1.17.4.2), no gene assigned.
- Phosphate + Glycine + 2 H+ + trdrd => H2O + NH3 + Acetylphosphate + trdox in the cytosol. acetyl-phosphate ammonia:thioredoxin disulfide (EC 1.21.4.2), no gene assigned.
- Phosphate + 2 H+ + BET + trdrd => H2O + Acetylphosphate + (CH3)3N + trdox in the cytosol. acetyl-phosphate trimethylamine:thioredoxin disulfide (EC 1.21.4.4), no gene assigned.
- NADH + H+ + Aldose => NAD + Alditol in the cytosol. Alditol:NAD+ 1-oxidoreductase (EC 1.1.1.21), no gene assigned.
- NADP + Alditol <=> NADPH + H+ + Aldose in the cytosol. Alditol:NADP+ 1-oxidoreductase (EC 1.1.1.21), no gene assigned.